One subsystem of AGORA2 Xanthomonas massiliensis CSUR P2129, a genome-scale metabolic model of Xanthomonas massiliensis CSUR P2129, version 2.01: 3 reactions and 7 genes.

1. Superoxide Dismutase, EC 1.15.1.1
   2 H+ + 2 superoxide => Hydrogen peroxide + O2  (cytosol)
   Genes: BN3794_RS06435 or (BN3794_RS01040 or BN3794_RS01035) or BN3794_RS09505

2. hydrogen peroxide reductase (thioredoxin), EC 1.11.1.7
   Hydrogen peroxide + Reduced thioredoxin => 2 H2O + Oxidized thioredoxin  (cytosol)
   Genes: BN3794_RS07810

3. Hydrogen-Peroxide:Hydrogen-Peroxide Oxidoreductase Ec:1.11.1.6
   2 Hydrogen peroxide => 2 H2O + O2  (cytosol)
   Genes: BN3794_RS11605 or BN3794_RS11230

Genes: BN3794_RS06435, BN3794_RS01040, BN3794_RS01035, BN3794_RS09505, BN3794_RS07810, BN3794_RS11605, BN3794_RS11230

Subsystem: ROS detoxification